Regulon: Kalax.0026s0018 targets
Species: Kalanchoe marnieriana
Database: PlantRegMap
Method: promoter scan with the factor's binding motif, no further support

Genes with the motif in their promoter (1155):
Kalax.0001s0051, Kalax.0001s0074, Kalax.0001s0103, Kalax.0001s0225, Kalax.0002s0023, Kalax.0002s0069, Kalax.0002s0085, Kalax.0002s0104, Kalax.0002s0131, Kalax.0002s0157, Kalax.0002s0179, Kalax.0002s0216, Kalax.0002s0232, Kalax.0002s0295, Kalax.0002s0308, Kalax.0003s0087, Kalax.0003s0204, Kalax.0004s0019, Kalax.0004s0048, Kalax.0004s0063, Kalax.0004s0127, Kalax.0004s0148, Kalax.0004s0157, Kalax.0004s0158, Kalax.0004s0160,
Kalax.0005s0033, Kalax.0005s0079, Kalax.0005s0080, Kalax.0005s0084, Kalax.0005s0099, Kalax.0005s0100, Kalax.0005s0121, Kalax.0005s0149, Kalax.0005s0261, Kalax.0005s0270, Kalax.0006s0018, Kalax.0006s0033, Kalax.0006s0087, Kalax.0006s0236, Kalax.0007s0029, Kalax.0007s0072, Kalax.0007s0081, Kalax.0007s0109, Kalax.0007s0204, Kalax.0007s0225, Kalax.0008s0011, Kalax.0008s0012, Kalax.0008s0028, Kalax.0008s0079, Kalax.0008s0138,
Kalax.0008s0146, Kalax.0008s0168, Kalax.0009s0006, Kalax.0009s0009, Kalax.0009s0026, Kalax.0009s0054, Kalax.0009s0109, Kalax.0009s0181, Kalax.0009s0248, Kalax.0009s0279, Kalax.0009s0293, Kalax.0010s0014, Kalax.0010s0029, Kalax.0010s0127, Kalax.0010s0263, Kalax.0010s0274, Kalax.0011s0025, Kalax.0011s0103, Kalax.0011s0142, Kalax.0011s0144, Kalax.0011s0177, Kalax.0011s0178, Kalax.0011s0203, Kalax.0012s0011, Kalax.0012s0042,
Kalax.0012s0046, Kalax.0012s0056, Kalax.0012s0235, Kalax.0013s0063, Kalax.0013s0260, Kalax.0014s0070, Kalax.0014s0120, Kalax.0014s0159, Kalax.0014s0181, Kalax.0015s0067, Kalax.0015s0089, Kalax.0015s0120, Kalax.0015s0148, Kalax.0015s0169, Kalax.0015s0177, Kalax.0016s0020, Kalax.0016s0163, Kalax.0016s0167, Kalax.0016s0168, Kalax.0017s0022, Kalax.0017s0047, Kalax.0017s0079, Kalax.0017s0093, Kalax.0017s0118, Kalax.0017s0208,
Kalax.0018s0115, Kalax.0018s0127, Kalax.0019s0004, Kalax.0019s0012, Kalax.0020s0061, Kalax.0020s0085, Kalax.0020s0102, Kalax.0020s0175, Kalax.0021s0113, Kalax.0021s0116, Kalax.0021s0143, Kalax.0022s0012, Kalax.0022s0085, Kalax.0022s0124, Kalax.0022s0136, Kalax.0022s0143, Kalax.0022s0176, Kalax.0022s0203, Kalax.0022s0215, Kalax.0023s0010, Kalax.0023s0017, Kalax.0023s0087, Kalax.0023s0120, Kalax.0023s0137, Kalax.0023s0145,
Kalax.0024s0007, Kalax.0024s0021, Kalax.0024s0037, Kalax.0024s0057, Kalax.0024s0058, Kalax.0024s0061, Kalax.0024s0125, Kalax.0024s0177, Kalax.0025s0025, Kalax.0025s0056, Kalax.0026s0052, Kalax.0026s0067, Kalax.0026s0071, Kalax.0026s0148, Kalax.0027s0057, Kalax.0027s0159, Kalax.0028s0013, Kalax.0028s0037, Kalax.0028s0080, Kalax.0028s0194, Kalax.0028s0202, Kalax.0029s0035, Kalax.0029s0054, Kalax.0029s0091, Kalax.0029s0095,
Kalax.0029s0155, Kalax.0030s0027, Kalax.0030s0103, Kalax.0030s0134, Kalax.0030s0139, Kalax.0031s0046, Kalax.0031s0098, Kalax.0031s0102, Kalax.0031s0112, Kalax.0031s0129, Kalax.0032s0006, Kalax.0032s0068, Kalax.0033s0037, Kalax.0033s0055, Kalax.0033s0134, Kalax.0033s0140, Kalax.0033s0141, Kalax.0034s0003, Kalax.0034s0082, Kalax.0035s0070, Kalax.0035s0112, Kalax.0036s0093, Kalax.0036s0152, Kalax.0037s0017, Kalax.0037s0044,
Kalax.0037s0078, Kalax.0037s0079, Kalax.0037s0087, Kalax.0037s0132, Kalax.0037s0136, Kalax.0038s0101, Kalax.0039s0021, Kalax.0039s0143, Kalax.0041s0004, Kalax.0041s0022, Kalax.0041s0026, Kalax.0041s0060, Kalax.0041s0071, Kalax.0041s0072, Kalax.0041s0119, Kalax.0042s0007, Kalax.0042s0024, Kalax.0042s0100, Kalax.0042s0133, Kalax.0043s0001, Kalax.0043s0045, Kalax.0043s0051, Kalax.0044s0030, Kalax.0044s0046, Kalax.0044s0067,
Kalax.0044s0142, Kalax.0044s0155, Kalax.0045s0024, Kalax.0046s0009, Kalax.0046s0015, Kalax.0046s0020, Kalax.0047s0020, Kalax.0047s0021, Kalax.0047s0050, Kalax.0048s0021, Kalax.0048s0024, Kalax.0048s0052, Kalax.0049s0009, Kalax.0049s0046, Kalax.0049s0062, Kalax.0049s0114, Kalax.0050s0058, Kalax.0050s0076, Kalax.0050s0090, Kalax.0051s0001, Kalax.0051s0048, Kalax.0051s0058, Kalax.0051s0061, Kalax.0051s0062, Kalax.0051s0086,
Kalax.0052s0014, Kalax.0053s0028, Kalax.0053s0050, Kalax.0053s0140, Kalax.0054s0001, Kalax.0054s0071, Kalax.0054s0076, Kalax.0054s0099, Kalax.0054s0118, Kalax.0055s0087, Kalax.0055s0090, Kalax.0055s0121, Kalax.0056s0041, Kalax.0057s0112, Kalax.0058s0059, Kalax.0059s0052, Kalax.0059s0087, Kalax.0060s0032, Kalax.0060s0087, Kalax.0060s0097, Kalax.0061s0016, Kalax.0061s0054, Kalax.0061s0059, Kalax.0061s0133, Kalax.0062s0034,
Kalax.0062s0058, Kalax.0063s0014, Kalax.0063s0083, Kalax.0063s0116, Kalax.0063s0145, Kalax.0064s0095, Kalax.0065s0015, Kalax.0065s0020, Kalax.0065s0048, Kalax.0066s0002, Kalax.0066s0038, Kalax.0066s0042, Kalax.0066s0086, Kalax.0067s0086, Kalax.0068s0005, Kalax.0068s0018, Kalax.0068s0045, Kalax.0068s0100, Kalax.0069s0015, Kalax.0069s0071, Kalax.0069s0102, Kalax.0070s0072, Kalax.0072s0010, Kalax.0072s0039, Kalax.0072s0044,
Kalax.0072s0047, Kalax.0073s0023, Kalax.0073s0025, Kalax.0073s0039, Kalax.0073s0045, Kalax.0073s0057, Kalax.0073s0073, Kalax.0073s0103, Kalax.0074s0021, Kalax.0074s0032, Kalax.0074s0059, Kalax.0074s0062, Kalax.0075s0022, Kalax.0075s0060, Kalax.0077s0006, Kalax.0077s0015, Kalax.0077s0027, Kalax.0077s0055, Kalax.0077s0056, Kalax.0077s0082, Kalax.0078s0028, Kalax.0078s0037, Kalax.0078s0048, Kalax.0078s0088, Kalax.0079s0002,
Kalax.0079s0038, Kalax.0079s0039, Kalax.0080s0010, Kalax.0080s0050, Kalax.0081s0013, Kalax.0082s0002, Kalax.0082s0043, Kalax.0083s0036, Kalax.0084s0004, Kalax.0084s0066, Kalax.0084s0098, Kalax.0085s0002, Kalax.0085s0010, Kalax.0085s0011, Kalax.0085s0060, Kalax.0086s0044, Kalax.0086s0057, Kalax.0086s0075, Kalax.0087s0013, Kalax.0087s0041, Kalax.0087s0055, Kalax.0087s0064, Kalax.0087s0067, Kalax.0088s0004, Kalax.0088s0027,
Kalax.0088s0046, Kalax.0088s0061, Kalax.0088s0062, Kalax.0088s0064, Kalax.0089s0100, Kalax.0089s0106, Kalax.0090s0028, Kalax.0090s0077, Kalax.0092s0074, Kalax.0093s0078, Kalax.0095s0071, Kalax.0095s0084, Kalax.0095s0091, Kalax.0096s0031, Kalax.0096s0068, Kalax.0097s0014, Kalax.0097s0019, Kalax.0097s0050, Kalax.0098s0039, Kalax.0098s0042, Kalax.0098s0062, Kalax.0099s0074, Kalax.0100s0094, Kalax.0100s0096, Kalax.0100s0106,
Kalax.0103s0010, Kalax.0103s0011, Kalax.0103s0025, Kalax.0104s0014, Kalax.0104s0055, Kalax.0105s0041, Kalax.0106s0003, Kalax.0106s0061, Kalax.0107s0048, Kalax.0107s0084, Kalax.0108s0068, Kalax.0108s0080, Kalax.0109s0007, Kalax.0109s0088, Kalax.0109s0101, Kalax.0110s0008, Kalax.0111s0002, Kalax.0111s0020, Kalax.0111s0039, Kalax.0112s0068, Kalax.0113s0010, Kalax.0113s0050, Kalax.0114s0110, Kalax.0115s0028, Kalax.0115s0047,
Kalax.0116s0044, Kalax.0117s0008, Kalax.0117s0092, Kalax.0118s0018, Kalax.0118s0057, Kalax.0119s0070, Kalax.0122s0043, Kalax.0123s0020, Kalax.0125s0014, Kalax.0128s0013, Kalax.0128s0048, Kalax.0128s0063, Kalax.0129s0004, Kalax.0129s0046, Kalax.0130s0029, Kalax.0130s0049, Kalax.0130s0081, Kalax.0130s0093, Kalax.0131s0034, Kalax.0131s0040, Kalax.0131s0042, Kalax.0132s0049, Kalax.0133s0002, Kalax.0133s0025, Kalax.0133s0031,
Kalax.0133s0049, Kalax.0134s0034, Kalax.0134s0055, Kalax.0135s0030, Kalax.0135s0090, Kalax.0136s0118, Kalax.0137s0019, Kalax.0137s0024, Kalax.0137s0051, Kalax.0138s0002, Kalax.0138s0013, Kalax.0138s0060, Kalax.0139s0059, Kalax.0140s0041, Kalax.0140s0061, Kalax.0141s0051, Kalax.0142s0066, Kalax.0143s0060, Kalax.0145s0029, Kalax.0145s0039, Kalax.0146s0017, Kalax.0146s0039, Kalax.0149s0021, Kalax.0150s0036, Kalax.0150s0071,
Kalax.0150s0075, Kalax.0151s0021, Kalax.0151s0024, Kalax.0151s0030, Kalax.0151s0046, Kalax.0151s0049, Kalax.0152s0013, Kalax.0152s0062, Kalax.0153s0008, Kalax.0153s0011, Kalax.0153s0019, Kalax.0153s0048, Kalax.0154s0018, Kalax.0155s0024, Kalax.0156s0006, Kalax.0156s0075, Kalax.0157s0005, Kalax.0157s0028, Kalax.0157s0029, Kalax.0158s0012, Kalax.0158s0029, Kalax.0158s0054, Kalax.0158s0078, Kalax.0159s0032, Kalax.0159s0075,
Kalax.0160s0032, Kalax.0160s0045, Kalax.0161s0001, Kalax.0161s0055, Kalax.0162s0007, Kalax.0162s0027, Kalax.0164s0002, Kalax.0164s0018, Kalax.0164s0027, Kalax.0164s0050, Kalax.0164s0093, Kalax.0165s0028, Kalax.0166s0011, Kalax.0166s0015, Kalax.0166s0074, Kalax.0166s0075, Kalax.0167s0029, Kalax.0167s0030, Kalax.0167s0033, Kalax.0167s0041, Kalax.0168s0049, Kalax.0168s0054, Kalax.0169s0015, Kalax.0169s0028, Kalax.0171s0018,
Kalax.0172s0011, Kalax.0172s0014, Kalax.0172s0019, Kalax.0172s0033, Kalax.0172s0065, Kalax.0175s0022, Kalax.0175s0038, Kalax.0176s0018, Kalax.0177s0064, Kalax.0178s0009, Kalax.0178s0016, Kalax.0178s0037, Kalax.0178s0068, Kalax.0179s0022, Kalax.0179s0066, Kalax.0180s0050, Kalax.0181s0013, Kalax.0181s0025, Kalax.0181s0075, Kalax.0182s0035, Kalax.0182s0071, Kalax.0182s0087, Kalax.0183s0023, Kalax.0184s0022, Kalax.0185s0004,
Kalax.0185s0055, Kalax.0186s0012, Kalax.0186s0038, Kalax.0186s0059, Kalax.0187s0013, Kalax.0188s0051, Kalax.0191s0055, Kalax.0192s0014, Kalax.0193s0011, Kalax.0193s0028, Kalax.0195s0048, Kalax.0201s0013, Kalax.0201s0019, Kalax.0202s0033, Kalax.0202s0048, Kalax.0203s0018, Kalax.0204s0031, Kalax.0206s0004, Kalax.0209s0016, Kalax.0209s0040, Kalax.0210s0023, Kalax.0210s0024, Kalax.0210s0065, Kalax.0211s0020, Kalax.0211s0021,
Kalax.0212s0016, Kalax.0213s0046, Kalax.0215s0020, Kalax.0216s0046, Kalax.0216s0050, Kalax.0217s0002, Kalax.0218s0011, Kalax.0218s0012, Kalax.0218s0065, Kalax.0219s0018, Kalax.0219s0021, Kalax.0220s0014, Kalax.0221s0009, Kalax.0222s0042, Kalax.0222s0055, Kalax.0225s0022, Kalax.0225s0054, Kalax.0226s0007, Kalax.0227s0044, Kalax.0228s0033, Kalax.0229s0045, Kalax.0229s0046, Kalax.0229s0070, Kalax.0230s0021, Kalax.0230s0047,
Kalax.0230s0048, Kalax.0231s0043, Kalax.0231s0044, Kalax.0232s0013, Kalax.0232s0058, Kalax.0233s0010, Kalax.0233s0023, Kalax.0234s0051, Kalax.0235s0003, Kalax.0236s0013, Kalax.0237s0013, Kalax.0238s0001, Kalax.0238s0045, Kalax.0238s0058, Kalax.0238s0072, Kalax.0239s0044, Kalax.0239s0050, Kalax.0240s0036, Kalax.0241s0064, Kalax.0242s0008, Kalax.0243s0003, Kalax.0244s0009, Kalax.0245s0045, Kalax.0246s0025, Kalax.0247s0011,
Kalax.0248s0034, Kalax.0249s0037, Kalax.0251s0005, Kalax.0252s0002, Kalax.0256s0008, Kalax.0256s0010, Kalax.0258s0006, Kalax.0258s0055, Kalax.0258s0080, Kalax.0259s0023, Kalax.0261s0006, Kalax.0261s0029, Kalax.0262s0025, Kalax.0262s0026, Kalax.0262s0049, Kalax.0264s0015, Kalax.0264s0017, Kalax.0264s0023, Kalax.0266s0036, Kalax.0267s0050, Kalax.0269s0031, Kalax.0271s0005, Kalax.0274s0017, Kalax.0275s0003, Kalax.0275s0010,
Kalax.0275s0029, Kalax.0277s0038, Kalax.0277s0039, Kalax.0277s0041, Kalax.0277s0045, Kalax.0278s0024, Kalax.0278s0025, Kalax.0278s0036, Kalax.0278s0052, Kalax.0280s0015, Kalax.0280s0036, Kalax.0281s0028, Kalax.0281s0031, Kalax.0283s0033, Kalax.0283s0056, Kalax.0284s0015, Kalax.0284s0031, Kalax.0284s0044, Kalax.0285s0009, Kalax.0285s0047, Kalax.0285s0051, Kalax.0285s0052, Kalax.0287s0018, Kalax.0288s0020, Kalax.0288s0031,
Kalax.0289s0021, Kalax.0289s0043, Kalax.0290s0011, Kalax.0290s0039, Kalax.0291s0037, Kalax.0292s0002, Kalax.0294s0032, Kalax.0294s0035, Kalax.0295s0004, Kalax.0296s0002, Kalax.0297s0023, Kalax.0297s0030, Kalax.0300s0001, Kalax.0302s0011, Kalax.0303s0002, Kalax.0303s0027, Kalax.0304s0005, Kalax.0304s0019, Kalax.0304s0042, Kalax.0305s0017, Kalax.0307s0025, Kalax.0308s0009, Kalax.0310s0035, Kalax.0311s0004, Kalax.0319s0023,
Kalax.0320s0005, Kalax.0321s0017, Kalax.0323s0026, Kalax.0326s0026, Kalax.0327s0014, Kalax.0328s0026, Kalax.0328s0044, Kalax.0332s0003, Kalax.0332s0017, Kalax.0333s0055, Kalax.0334s0044, Kalax.0335s0030, Kalax.0337s0016, Kalax.0337s0030, Kalax.0338s0003, Kalax.0340s0022, Kalax.0341s0009, Kalax.0341s0027, Kalax.0345s0025, Kalax.0347s0041, Kalax.0349s0040, Kalax.0352s0023, Kalax.0352s0025, Kalax.0352s0029, Kalax.0354s0023,
Kalax.0358s0034, Kalax.0360s0003, Kalax.0362s0020, Kalax.0364s0017, Kalax.0364s0021, Kalax.0364s0022, Kalax.0365s0006, Kalax.0366s0025, Kalax.0366s0029, Kalax.0369s0004, Kalax.0369s0007, Kalax.0369s0027, Kalax.0371s0019, Kalax.0373s0042, Kalax.0374s0028, Kalax.0375s0028, Kalax.0375s0029, Kalax.0376s0002, Kalax.0377s0060, Kalax.0379s0005, Kalax.0379s0016, Kalax.0380s0017, Kalax.0382s0009, Kalax.0382s0017, Kalax.0382s0023,
Kalax.0382s0030, Kalax.0383s0028, Kalax.0383s0032, Kalax.0385s0033, Kalax.0387s0033, Kalax.0389s0011, Kalax.0389s0020, Kalax.0390s0001, Kalax.0392s0008, Kalax.0396s0016, Kalax.0397s0025, Kalax.0399s0020, Kalax.0399s0034, Kalax.0402s0018, Kalax.0403s0030, Kalax.0405s0016, Kalax.0406s0012, Kalax.0407s0013, Kalax.0407s0028, Kalax.0408s0012, Kalax.0408s0017, Kalax.0408s0030, Kalax.0409s0004, Kalax.0411s0002, Kalax.0411s0011,
Kalax.0411s0024, Kalax.0411s0027, Kalax.0413s0015, Kalax.0414s0007, Kalax.0415s0008, Kalax.0415s0010, Kalax.0415s0011, Kalax.0416s0026, Kalax.0416s0031, Kalax.0417s0039, Kalax.0418s0010, Kalax.0419s0024, Kalax.0419s0033, Kalax.0421s0005, Kalax.0422s0005, Kalax.0422s0020, Kalax.0422s0028, Kalax.0423s0016, Kalax.0424s0009, Kalax.0424s0014, Kalax.0425s0009, Kalax.0425s0022, Kalax.0426s0039, Kalax.0427s0023, Kalax.0427s0025,
Kalax.0428s0008, Kalax.0429s0028, Kalax.0429s0029, Kalax.0429s0031, Kalax.0433s0026, Kalax.0434s0009, Kalax.0434s0038, Kalax.0437s0039, Kalax.0438s0027, Kalax.0439s0033, Kalax.0441s0001, Kalax.0442s0011, Kalax.0442s0035, Kalax.0442s0036, Kalax.0442s0037, Kalax.0442s0038, Kalax.0443s0018, Kalax.0443s0019, Kalax.0444s0002, Kalax.0444s0016, Kalax.0445s0008, Kalax.0448s0010, Kalax.0448s0013, Kalax.0448s0020, Kalax.0449s0024,
Kalax.0450s0026, Kalax.0452s0018, Kalax.0453s0017, Kalax.0453s0024, Kalax.0453s0026, Kalax.0458s0022, Kalax.0460s0028, Kalax.0461s0021, Kalax.0462s0040, Kalax.0463s0002, Kalax.0464s0035, Kalax.0465s0010, Kalax.0465s0026, Kalax.0465s0027, Kalax.0466s0013, Kalax.0467s0021, Kalax.0468s0036, Kalax.0472s0025, Kalax.0473s0012, Kalax.0473s0022, Kalax.0473s0034, Kalax.0477s0008, Kalax.0478s0002, Kalax.0478s0027, Kalax.0478s0036,
Kalax.0480s0003, Kalax.0481s0002, Kalax.0484s0001, Kalax.0484s0004, Kalax.0485s0004, Kalax.0487s0015, Kalax.0489s0007, Kalax.0489s0011, Kalax.0490s0018, Kalax.0490s0034, Kalax.0492s0002, Kalax.0492s0044, Kalax.0496s0014, Kalax.0496s0026, Kalax.0496s0027, Kalax.0498s0001, Kalax.0499s0020, Kalax.0502s0022, Kalax.0502s0023, Kalax.0503s0030, Kalax.0506s0006, Kalax.0507s0001, Kalax.0509s0018, Kalax.0512s0009, Kalax.0512s0010,
Kalax.0517s0009, Kalax.0517s0019, Kalax.0520s0014, Kalax.0522s0015, Kalax.0526s0008, Kalax.0526s0013, Kalax.0527s0012, Kalax.0528s0001, Kalax.0529s0003, Kalax.0534s0002, Kalax.0536s0010, Kalax.0536s0015, Kalax.0537s0018, Kalax.0540s0002, Kalax.0540s0003, Kalax.0540s0013, Kalax.0541s0031, Kalax.0541s0040, Kalax.0544s0022, Kalax.0544s0044, Kalax.0544s0047, Kalax.0545s0022, Kalax.0548s0002, Kalax.0548s0013, Kalax.0552s0013,
Kalax.0552s0014, Kalax.0552s0019, Kalax.0552s0020, Kalax.0554s0011, Kalax.0554s0025, Kalax.0557s0015, Kalax.0558s0026, Kalax.0565s0016, Kalax.0566s0034, Kalax.0567s0018, Kalax.0571s0008, Kalax.0576s0006, Kalax.0578s0007, Kalax.0579s0001, Kalax.0579s0002, Kalax.0586s0004, Kalax.0586s0028, Kalax.0586s0029, Kalax.0586s0032, Kalax.0588s0019, Kalax.0593s0030, Kalax.0596s0028, Kalax.0597s0002, Kalax.0598s0010, Kalax.0601s0008,
Kalax.0602s0010, Kalax.0603s0024, Kalax.0605s0021, Kalax.0611s0008, Kalax.0613s0021, Kalax.0614s0012, Kalax.0617s0003, Kalax.0617s0010, Kalax.0619s0002, Kalax.0619s0023, Kalax.0623s0005, Kalax.0623s0012, Kalax.0625s0006, Kalax.0626s0017, Kalax.0630s0009, Kalax.0633s0019, Kalax.0636s0010, Kalax.0636s0012, Kalax.0639s0010, Kalax.0642s0011, Kalax.0643s0022, Kalax.0644s0022, Kalax.0648s0015, Kalax.0649s0018, Kalax.0649s0019,
Kalax.0651s0003, Kalax.0651s0013, Kalax.0652s0008, Kalax.0654s0017, Kalax.0660s0023, Kalax.0660s0035, Kalax.0661s0023, Kalax.0666s0011, Kalax.0667s0003, Kalax.0667s0014, Kalax.0669s0010, Kalax.0669s0011, Kalax.0670s0028, Kalax.0673s0010, Kalax.0680s0011, Kalax.0682s0003, Kalax.0682s0009, Kalax.0685s0013, Kalax.0687s0005, Kalax.0687s0011, Kalax.0689s0011, Kalax.0690s0009, Kalax.0691s0002, Kalax.0693s0002, Kalax.0693s0022,
Kalax.0694s0003, Kalax.0697s0009, Kalax.0698s0011, Kalax.0702s0004, Kalax.0704s0004, Kalax.0704s0016, Kalax.0704s0017, Kalax.0705s0012, Kalax.0706s0015, Kalax.0706s0019, Kalax.0708s0001, Kalax.0710s0004, Kalax.0712s0017, Kalax.0716s0011, Kalax.0719s0007, Kalax.0719s0014, Kalax.0723s0008, Kalax.0729s0011, Kalax.0731s0002, Kalax.0733s0007, Kalax.0733s0015, Kalax.0737s0002, Kalax.0738s0009, Kalax.0739s0024, Kalax.0740s0001,
Kalax.0742s0010, Kalax.0749s0002, Kalax.0752s0030, Kalax.0754s0007, Kalax.0755s0003, Kalax.0755s0013, Kalax.0757s0003, Kalax.0760s0007, Kalax.0762s0006, Kalax.0766s0011, Kalax.0768s0009, Kalax.0773s0013, Kalax.0781s0001, Kalax.0783s0009, Kalax.0783s0010, Kalax.0786s0005, Kalax.0789s0009, Kalax.0793s0006, Kalax.0793s0007, Kalax.0793s0017, Kalax.0800s0011, Kalax.0801s0013, Kalax.0802s0011, Kalax.0803s0004, Kalax.0804s0016,
Kalax.0806s0002, Kalax.0806s0003, Kalax.0807s0011, Kalax.0813s0005, Kalax.0820s0017, Kalax.0822s0003, Kalax.0823s0012, Kalax.0830s0001, Kalax.0835s0006, Kalax.0835s0017, Kalax.0837s0018, Kalax.0840s0009, Kalax.0842s0005, Kalax.0844s0013, Kalax.0845s0011, Kalax.0847s0004, Kalax.0851s0013, Kalax.0854s0014, Kalax.0856s0008, Kalax.0860s0003, Kalax.0861s0006, Kalax.0863s0005, Kalax.0863s0010, Kalax.0865s0005, Kalax.0867s0001,
Kalax.0868s0014, Kalax.0871s0013, Kalax.0872s0020, Kalax.0875s0002, Kalax.0881s0001, Kalax.0881s0007, Kalax.0882s0004, Kalax.0885s0011, Kalax.0886s0007, Kalax.0890s0007, Kalax.0890s0008, Kalax.0891s0006, Kalax.0894s0006, Kalax.0898s0002, Kalax.0898s0006, Kalax.0898s0015, Kalax.0900s0005, Kalax.0902s0004, Kalax.0905s0003, Kalax.0906s0010, Kalax.0906s0011, Kalax.0910s0006, Kalax.0911s0007, Kalax.0918s0003, Kalax.0918s0007,
Kalax.0923s0002, Kalax.0925s0017, Kalax.0926s0008, Kalax.0927s0008, Kalax.0935s0008, Kalax.0937s0003, Kalax.0939s0009, Kalax.0946s0009, Kalax.0947s0004, Kalax.0947s0010, Kalax.0947s0011, Kalax.0952s0010, Kalax.0952s0012, Kalax.0955s0005, Kalax.0959s0003, Kalax.0970s0003, Kalax.0971s0005, Kalax.0987s0005, Kalax.0993s0008, Kalax.1001s0009, Kalax.1004s0001, Kalax.1008s0001, Kalax.1008s0005, Kalax.1011s0004, Kalax.1012s0010,
Kalax.1019s0011, Kalax.1031s0001, Kalax.1032s0005, Kalax.1042s0003, Kalax.1044s0001, Kalax.1044s0011, Kalax.1051s0002, Kalax.1051s0011, Kalax.1052s0005, Kalax.1054s0005, Kalax.1058s0002, Kalax.1059s0003, Kalax.1059s0007, Kalax.1076s0007, Kalax.1077s0005, Kalax.1082s0008, Kalax.1093s0009, Kalax.1095s0005, Kalax.1095s0008, Kalax.1096s0001, Kalax.1097s0002, Kalax.1099s0008, Kalax.1105s0004, Kalax.1109s0005, Kalax.1113s0007,
Kalax.1117s0010, Kalax.1130s0003, Kalax.1132s0002, Kalax.1132s0003, Kalax.1132s0007, Kalax.1148s0003, Kalax.1148s0004, Kalax.1150s0010, Kalax.1156s0007, Kalax.1157s0006, Kalax.1159s0003, Kalax.1171s0005, Kalax.1176s0003, Kalax.1178s0002, Kalax.1178s0005, Kalax.1181s0009, Kalax.1182s0012, Kalax.1188s0004, Kalax.1195s0003, Kalax.1200s0008, Kalax.1207s0002, Kalax.1210s0004, Kalax.1229s0006, Kalax.1232s0003, Kalax.1239s0007,
Kalax.1243s0008, Kalax.1248s0007, Kalax.1249s0004, Kalax.1250s0002, Kalax.1255s0013, Kalax.1256s0001, Kalax.1265s0007, Kalax.1271s0004, Kalax.1291s0002, Kalax.1291s0003, Kalax.1291s0008, Kalax.1306s0006, Kalax.1311s0004, Kalax.1323s0002, Kalax.1325s0009, Kalax.1325s0010, Kalax.1331s0002, Kalax.1338s0001, Kalax.1352s0004, Kalax.1352s0005, Kalax.1375s0005, Kalax.1380s0007, Kalax.1389s0003, Kalax.1394s0002, Kalax.1394s0005,
Kalax.1400s0002, Kalax.1400s0003, Kalax.1425s0004, Kalax.1434s0010, Kalax.1442s0002, Kalax.1448s0002, Kalax.1458s0002, Kalax.1464s0004, Kalax.1466s0003, Kalax.1487s0003, Kalax.1495s0007, Kalax.1524s0003, Kalax.1532s0001, Kalax.1574s0001, Kalax.1597s0002, Kalax.1628s0002, Kalax.1639s0001, Kalax.1658s0001, Kalax.1676s0002, Kalax.1685s0002, Kalax.1690s0002, Kalax.1698s0002, Kalax.1783s0001, Kalax.1783s0004, Kalax.1796s0001,
Kalax.1811s0002, Kalax.1884s0002, Kalax.1932s0002, Kalax.2010s0001, Kalax.2237s0001
